Folate biosynthesis in Psychrobacter sp. (strain PRwf-1)
Subsystem of Path2Models BMID000000141787, a genome-scale metabolic model of Psychrobacter sp. (strain PRwf-1). It holds 28 reactions and 26 genes.
The model assigns no subsystems; reactions are grouped by the KEGG pathway of their KEGG reaction, so a group may be only a fragment of its pathway. Arrows are two-way because the pipeline did not curate directions.

1. dihydrofolate:NAD+ oxidoreductase (MNXR14999_i), EC 1.5.1.3
   H(+) + NADH(2-) + folate <=> dihydrofolate(2-) + NAD(+)  (intracellular)
   Genes: PsycPRwf_2332

2. 5,6,7,8-tetrahydrofolate:NAD+ oxidoreductase (MNXR14705_i), EC 1.5.1.3
   H(+) + NADH(2-) + dihydrofolate(2-) <=> (6S)-5,6,7,8-tetrahydrofolate + NAD(+)  (intracellular)
   Genes: PsycPRwf_2332

3. 5,6,7,8-tetrahydrofolate:NAD+ oxidoreductase (MNXR14706_i), EC 1.5.1.3
   2 H(+) + 2 NADH(2-) + folate <=> (6S)-5,6,7,8-tetrahydrofolate + 2 NAD(+)  (intracellular)
   Genes: PsycPRwf_2332

4. 5,6,7,8-tetrahydrofolate:NADP+ oxidoreductase (MNXR1561_i), EC 1.5.1.3
   H(+) + dihydrofolate(2-) + NADPH <=> NADP(+) + (6S)-5,6,7,8-tetrahydrofolate  (intracellular)
   Genes: PsycPRwf_2332 or MetaCyc_GHZF_2403_MONOMER

5. dihydrofolate:NADP+ oxidoreductase (MNXR2269_i), EC 1.5.1.3
   H(+) + NADPH + folate <=> dihydrofolate(2-) + NADP(+)  (intracellular)
   Genes: PsycPRwf_2332

6. 7,8-dihydropteroate:L-glutamate ligase (ADP-forming) (MNXR32670_i), EC 6.3.2.12, 6.3.2.17
   H(+) + dihydrofolate(2-) + ADP + phosphate <=> ATP + L-glutamate + 7,8-dihydropteroate  (intracellular)
   Genes: PsycPRwf_0758 or MetaCyc_GHZF_775_MONOMER

7. 2-amino-4-hydroxy-6-hydroxymethyl-7,8-dihydropteridine-diphosphate:4-aminobenzoate 2-amino-4-hydroxydihydropteridine-6-methenyltransferase (MNXR55231_i), EC 2.5.1.15
   2-Amino-4-hydroxy-6-hydroxymethyl-7,8-dihydropteridine diphosphate + 4-aminobenzoate <=> diphosphate(3-) + 7,8-dihydropteroate  (intracellular)
   Genes: PsycPRwf_0536 or MetaCyc_GHZF_546_MONOMER

8. 2-amino-4-hydroxy-6-hydroxymethyl-7,8-dihydropteridine:4-aminobenzoate 2-amino-4-hydroxydihydropteridine-6-methenyltransferase (MNXR1587_i), EC 2.5.1.15
   H2O + 7,8-dihydropteroate <=> 4-aminobenzoate + 2-amino-6-(hydroxymethyl)-7,8-dihydropteridin-4-ol  (intracellular)
   Genes: PsycPRwf_0536

9. ATP:2-amino-4-hydroxy-6-hydroxymethyl-7,8-dihydropteridine 6'-pyrophosphotransferase (MNXR55638_i), EC 2.7.6.3
   H(+) + 2-Amino-4-hydroxy-6-hydroxymethyl-7,8-dihydropteridine diphosphate + AMP <=> ATP + 2-amino-6-(hydroxymethyl)-7,8-dihydropteridin-4-ol  (intracellular)
   Genes: PsycPRwf_2132 or MetaCyc_GHZF_2182_MONOMER

10. 2-amino-4-hydroxy-6-(D-erythro-1,2,3-trihydroxypropyl)-7,8-dihydropteridine glycolaldehyde-lyase (MNXR1567_i), EC 4.1.2.25
   7,8-dihydroneopterin <=> glycolaldehyde + 2-amino-6-(hydroxymethyl)-7,8-dihydropteridin-4-ol  (intracellular)
   Genes: PsycPRwf_1246 or MetaCyc_GHZF_1267_MONOMER

11. 4-amino-4-deoxychorismate pyruvate-lyase (MNXR467_i), EC 4.1.3.38
   H(+) + pyruvate + 4-aminobenzoate <=> 4-amino-4-deoxychorismate(1-)  (intracellular)
   Genes: PsycPRwf_0121 or MetaCyc_GHZF_126_MONOMER

12. chorismate:L-glutamine aminotransferase (MNXR30623_i), EC 2.6.1.85
   chorismate(2-) + L-glutamine zwitterion <=> 4-amino-4-deoxychorismate(1-) + L-glutamate  (intracellular)
   Genes: PsycPRwf_0505 or PsycPRwf_1646 or MetaCyc_GHZF_515_MONOMER

13. Tetrahydrofolyl-[Glu](n):L-glutamate gamma-ligase (ADP-forming) (MNXR36005_i), EC 6.3.2.17
   Tetrahydrofolyl-[Glu](n) + ATP + L-glutamate <=> Tetrahydrofolyl-[Glu](n) + ADP + phosphate  (intracellular)
   Genes: PsycPRwf_0758

14. Tetrahydrofolate:L-glutamate gamma-ligase (ADP-forming) (MNXR55940_i), EC 6.3.2.17
   ATP + (6S)-5,6,7,8-tetrahydrofolate + L-glutamate <=> a tetrahydrofolate-glutamate + ADP + phosphate  (intracellular)
   Genes: PsycPRwf_0758

15. GTP 8,9-lyase (cyclic pyranopterin monophosphate-forming) (MNXR61132_i), EC 4.1.99.18
   H2O + GTP <=> diphosphate(3-) + cyclic pyranopterin monophosphate hydrate  (intracellular)
   Genes: PsycPRwf_0217 or PsycPRwf_0220

16. R09395 (MNXR61133_i)
   cyclic pyranopterin monophosphate hydrate + 2 a sulfur acceptor <=> Molybdopterin  (intracellular)
   Genes: PsycPRwf_0221 or PsycPRwf_0222

17. R04638 (MNXR1717_i), EC 3.6.1.-, 3.6.1.n4
   H2O + 7,8-dihydroneopterin 3'-triphosphate(4-) <=> H(+) + diphosphate(3-) + 7,8-dihydroneopterin 3'-phosphate(2-)  (intracellular)

18. R04621 (MNXR1716_i), EC 3.6.1.-
   phosphate + 7,8-dihydroneopterin <=> 7,8-dihydroneopterin 3'-phosphate(2-) + H2O  (intracellular)

19. 5,6,7,8-tetrahydrofolate:NADP+ oxidoreductase (MNXR14707_i), EC 1.5.1.3
   2 H(+) + 2 NADPH + folate <=> 2 NADP(+) + (6S)-5,6,7,8-tetrahydrofolate  (intracellular)
   Genes: PsycPRwf_2332

20. 7-aminomethyl-7-carbaguanine:NADP+ oxidoreductase (MNXR8748_i), EC 1.7.1.13
   3 H(+) + 7-cyano-7-deazaguanine + 2 NADPH <=> 7-ammoniomethyl-7-deazaguanine + 2 NADP(+)  (intracellular)
   Genes: PsycPRwf_0608 or MetaCyc_GHZF_619_MONOMER

21. GTP 8,9-hydrolase (MNXR59148_i), EC 3.5.4.16
   H(+) + H2O + GTP <=> Formamidopyrimidine nucleoside triphosphate  (intracellular)
   Genes: PsycPRwf_0955

22. formamidopyrimidine nucleoside triphosphate amidohydrolase (MNXR59764_i), EC 3.5.4.16
   H2O + Formamidopyrimidine nucleoside triphosphate <=> 2 H(+) + formate + triaminopyrimidine triphosphate  (intracellular)
   Genes: PsycPRwf_0955

23. 2,5-Diaminopyrimidine nucleoside triphosphate mutase (MNXR59765_i), EC 3.5.4.16
   H(+) + triaminopyrimidine triphosphate <=> 2,5-Diamino-6-(5'-triphosphoryl-3',4'-trihydroxy-2'-oxopentyl)- amino-4-oxopyrimidine  (intracellular)
   Genes: PsycPRwf_0955

24. 2-Amino-4-hydroxy-6-(erythro-1,2,3-trihydroxypropyl) dihydropteridine triphosphate hydrolase (MNXR59688_i), EC 3.5.4.16
   H(+) + H2O + 7,8-dihydroneopterin 3'-triphosphate(4-) <=> 2,5-Diamino-6-(5'-triphosphoryl-3',4'-trihydroxy-2'-oxopentyl)- amino-4-oxopyrimidine  (intracellular)
   Genes: PsycPRwf_0955

25. 7-carboxy-7-carbaguanine:ammonia ligase (ADP-forming) (MNXR19155_i), EC 6.3.4.20
   H(+) + H2O + 7-cyano-7-deazaguanine + ADP + phosphate <=> NH4(+) + ATP + 7-carboxy-7-deazaguanine  (intracellular)
   Genes: PsycPRwf_1766

26. 6-carboxy-5,6,7,8-tetrahydropterin ammonia-lyase (MNXR61298_i), EC 4.3.99.3
   H(+) + 6-carboxy-5,6,7,8-tetrahydropterin <=> NH4(+) + 7-carboxy-7-deazaguanine  (intracellular)
   Genes: PsycPRwf_0896

27. 2-amino-4-hydroxy-6-(erythro-1,2,3-trihydroxypropyl) dihydropteridine triphosphate lyase (MNXR4511_i), EC 4.2.3.12
   H(+) + triphosphate(4-) + 6-pyruvoyl-5,6,7,8-tetrahydropterin <=> H(+) + 7,8-dihydroneopterin 3'-triphosphate(4-)  (intracellular)
   Genes: PsycPRwf_0817 or MetaCyc_GHZF_836_MONOMER

28. 7,8-dihydroneopterin 3'-triphosphate acetaldehyde-lyase (6-carboxy-5,6,7,8-tetrahydropterin and triphosphate-forming) (MNXR19140_i), EC 4.1.2.50
   H(+) + H2O + 7,8-dihydroneopterin 3'-triphosphate(4-) <=> 2 H(+) + 6-carboxy-5,6,7,8-tetrahydropterin + triphosphate(4-) + acetaldehyde  (intracellular)
   Genes: PsycPRwf_0817